Organism: Musa acuminata
Source: MapMan bin assignment (PLAZA 5.0)

Genes assigned to this bin (5):
Ma04_g13240, Ma09_g25680, Ma11_g09510, Ma04_g18890, Ma01_g09870

MapMan bin: Chromatin organisation > DNA methylation > RNA-directed DNA methylation (RdDM) pathway > auxiliary factor (MORC)
Identifier: 12.5.1.2
Parent bin: Chromatin organisation > DNA methylation > RNA-directed DNA methylation (RdDM) pathway
